One subsystem of Gut microbiome atlas model msp_0095, a genome-scale metabolic model of unclassified Ruminococcaceae (metagenomic species pangenome msp_0095): 13 reactions.
The model file names no subsystems; reactions are grouped by the subsystem or pathway that their identifiers have in BiGG, VMH, KEGG or MetaCyc, so a group may be only a fragment of its pathway.

1. rxn00735, EC 1.1.1.85
   NADH + CO2 + 2-Oxobutyrate ⇌ NAD + D-erythro-3-Methylmalate  (cytosol)

2. rxn02751
   H2O + Citraconate ⇌ D-erythro-3-Methylmalate  (cytosol)

3. L-Valine:pyruvate aminotransferase, EC 2.6.1.66
   Pyruvate + L-Valine ⇌ L-Alanine + 3-Methyl-2-oxobutanoate  (cytosol)

4. 3-Carboxy-3-hydroxy-4-methylpentanoate 3-methyl-2-oxobutanoate-lyase, EC 2.3.3.13, 4.1.3.12
   H2O + Acetyl-CoA + 3-Methyl-2-oxobutanoate → CoA + H+ + 2-Isopropylmalate  (cytosol)

5. 2-Isopropylmalate hydro-lyase, EC 4.2.1.33
   2-Isopropylmalate ⇌ H2O + 2-Isopropylmaleate  (cytosol)

6. 3-Isopropylmalate hydro-lyase, EC 4.2.1.33
   3-Isopropylmalate ⇌ H2O + 2-Isopropylmaleate  (cytosol)

7. (R)-2-Methylmalate hydro-lyase, EC 4.2.1.35
   D-Citramalate ⇌ H2O + Citraconate  (cytosol)

8. 3-Isopropylmalate:NAD+ oxidoreductase, EC 1.1.1.85
   NAD + 3-Isopropylmalate ⇌ NADH + H+ + 2-isopropyl-3-oxosuccinate  (cytosol)

9. (R)-2,3-Dihydroxy-3-methylbutanoate:NADP+ oxidoreductase, EC 1.1.1.86
   NADPH + H+ + 2-Oxo-3-hydroxyisovalerate → NADP + 2,3-Dihydroxy-isovalerate  (cytosol)

10. 2-aceto-2-hydroxybutanoate synthase, EC 4.1.3.18
   Pyruvate + H+ + 2-Oxobutyrate → CO2 + 2-Aceto-2-hydroxybutanoate  (cytosol)

11. (S)-2-Aceto-2-hydroxybutanoate:NADP+ oxidoreductase (isomerizing), EC 1.1.1.86, 5.4.99.3
   2-Aceto-2-hydroxybutanoate ⇌ (R)-3-Hydroxy-3-methyl-2-oxopentanoate  (cytosol)

12. (R)-2,3-Dihydroxy-3-methylpentanoate:NADP+ oxidoreductase, EC 1.1.1.86
   NADPH + H+ + (R)-3-Hydroxy-3-methyl-2-oxopentanoate → NADP + 2,3-Dihydroxy-3-methylvalerate  (cytosol)

13. (R)-2,3-Dihydroxy-3-methylpentanoate hydro-lyase, EC 4.2.1.9
   2,3-Dihydroxy-3-methylvalerate → H2O + 3MOP  (cytosol)

Subsystem: Valine, leucine and isoleucine biosynthesis